7-cyano-7-deazaguanine biosynthesis in Sinomonas atrocyanea

Class: Purine metabolism. Proteins placed by automatic annotation (unreviewed entries).

Member: 6-carboxytetrahydropterin synthase (EC 4.1.2.50). Genes: SA2016_0197 (A0A126ZUS2)
  7,8-dihydroneopterin 3'-triphosphate + H2O = 6-carboxy-5,6,7,8-tetrahydropterin + triphosphate + acetaldehyde + 2 H(+) [RHEA:27966]
